Taurine and hypotaurine metabolism in Sulfurovum sp. (strain NBC37-1)
Subsystem of Path2Models BMID000000140827, a genome-scale metabolic model of Sulfurovum sp. (strain NBC37-1). It holds 3 reactions and 7 genes.
The model assigns no subsystems; reactions are grouped by the KEGG pathway of their KEGG reaction, so a group may be only a fragment of its pathway. Arrows are two-way because the pipeline did not curate directions.

1. acetyl-CoA:phosphate acetyltransferase (MNXR4502_i), EC 2.3.1.8
   CoA + acetyl phosphate(2-) <-> acetyl-CoA(4-) + phosphate  (intracellular)
   Genes: SUN_1995 or MetaCyc_GH25_2028_MONOMER

2. ATP:acetate phosphotransferase (MNXR390_i), EC 2.7.2.1, 2.7.2.15
   acetyl phosphate(2-) + ADP <-> acetate + ATP  (intracellular)
   Genes: SUN_1996 or MetaCyc_GH25_2029_MONOMER

3. L-glutamate:NAD+ oxidoreductase (deaminating) (MNXR32818_i), EC 1.4.1.2, 1.4.1.3, 1.4.1.4
   H2O + NAD(+) + L-glutamate <-> H(+) + NADH(2-) + NH4(+) + 2-oxoglutarate  (intracellular)
   Genes: SUN_1928 or SUN_0907 or SUN_1362

Genes: SUN_1995, MetaCyc_GH25_2028_MONOMER, SUN_1996, MetaCyc_GH25_2029_MONOMER, SUN_1928, SUN_0907, SUN_1362